Organism: Dioscorea dumetorum
Source: MapMan bin assignment (PLAZA 5.0)

Carbamoyl phosphate synthetase heterodimer (3):
DDU002G0109, DDU597G0003, DDU613G0571

Ornithine carbamoyltransferase (1):
DDU512G0374

Argininosuccinate synthetase (1):
DDU469G0256

Argininosuccinate lyase (1):
DDU524G0084

MapMan bin: Amino acid metabolism > biosynthesis > glutamate family > glutamate-derived amino acids > arginine
Identifier: 4.1.1.1.2
Parent bin: Amino acid metabolism > biosynthesis > glutamate family > glutamate-derived amino acids
Child terms with annotated genes: Amino acid metabolism > biosynthesis > glutamate family > glutamate-derived amino acids > arginine > carbamoyl phosphate synthetase heterodimer (3); Amino acid metabolism > biosynthesis > glutamate family > glutamate-derived amino acids > arginine > ornithine carbamoyltransferase (1); Amino acid metabolism > biosynthesis > glutamate family > glutamate-derived amino acids > arginine > argininosuccinate synthetase (1); Amino acid metabolism > biosynthesis > glutamate family > glutamate-derived amino acids > arginine > argininosuccinate lyase (1)
